# Coenzyme metabolism > pyridoxalphosphate biosynthesis > pyridoxal 5'-phosphate synthase complex > glutaminase component

Organism: Physcomitrium patens
Source: MapMan bin assignment (PLAZA 5.0)

Genes assigned to this bin (2):
- LOC112295106 (putative pyridoxal 5'-phosphate synthase subunit PDX2)
- Pp3c19_5510

Identifier: 7.7.1.2
Parent bin: Coenzyme metabolism > pyridoxalphosphate biosynthesis > pyridoxal 5'-phosphate synthase complex
